Organism: Vannielia litorea. Proteins placed by automatic annotation (unreviewed entries).

Member: apolipoprotein N-acyltransferase (EC 2.3.1.269). Genes: lnt (SAMN05444002_2598, A0A1N6GLP3)
  N-terminal S-1,2-diacyl-sn-glyceryl-L-cysteinyl-[lipoprotein] + a glycerophospholipid = N-acyl-S-1,2-diacyl-sn-glyceryl-L-cysteinyl-[lipoprotein] + a 2-acyl-sn-glycero-3-phospholipid + H(+) [RHEA:48228]

Pathway: lipoprotein biosynthesis (N-acyl transfer) (protein modification) in Vannielia litorea.
